Metabolic network bigg_iAF987 of Geobacter metallireducens (strain ATCC 53774 / DSM 7210 / GS-15): one group of reactions.

- Selenocysteine synthase (SELCYSS): selenophosphate + Ser-tRNA(Sec) polyanion => L-Selenocysteinyl-tRNA(Sec) + phosphate [cytoplasm]. Genes: Gmet_0061

Group: Transferases: transferring selenium-containing groups (EC 2.9)
